Pathway: Arginine biosynthesis - Parerythrobacter aurantius
KEGG pathway paui00220
Organism: Parerythrobacter aurantius (Prokaryotes > Bacteria > Alphaproteobacteria > Parerythrobacter)
Projected from a reference pathway through KEGG orthologs, so not all of it need apply to this organism.
Only part of this genome's gene assignments is listed here.
Class: Metabolism > Amino acid metabolism

Ornithine-ammonia cycle (module M00978, partly present)
1. Ammonia => L-Glutamine. ATP + L-Glutamate + Ammonia <=> ADP + Orthophosphate + L-Glutamine (R00253, EC 6.3.1.2). Catalysed by glutamine synthetase: glnA (WAB17_01825).
2. L-Glutamine => Carbamoyl phosphate. 2 ATP + L-Glutamine + HCO3- + H2O <=> 2 ADP + Orthophosphate + L-Glutamate + Carbamoyl phosphate (R00575, EC 6.3.5.5). Catalysed by carbamoyl-phosphate synthase large subunit: carB (WAB17_12515); carbamoyl-phosphate synthase small subunit: carA (WAB17_12525).
3. Carbamoyl phosphate => L-Citrulline. Carbamoyl phosphate + L-Ornithine <=> Orthophosphate + L-Citrulline (R01398, EC 2.1.3.3). Catalysed by ornithine carbamoyltransferase: argF (WAB17_05255).
4. L-Citrulline => N-(L-Arginino)succinate. Reaction R01954.
5. N-(L-Arginino)succinate => L-Arginine. N-(L-Arginino)succinate <=> Fumarate + L-Arginine (R01086, EC 4.3.2.1). Catalysed by argininosuccinate lyase: argH (WAB17_01400).
6. L-Arginine => CO2 + Ammonia. Reaction R13308.

Further reactions
- N-Acetyl-L-glutamate => N-Acetyl-L-glutamate 5-phosphate. ATP + N-Acetyl-L-glutamate <=> ADP + N-Acetyl-L-glutamate 5-phosphate (R02649, EC 2.7.2.8). Catalysed by acetylglutamate kinase: argB (WAB17_07550).
- N-Acetyl-L-citrulline => L-Citrulline. N-Acetyl-L-citrulline + H2O <=> Acetate + L-Citrulline (R09107, EC 3.5.1.16). Catalysed by acetylornithine deacetylase: argE (WAB17_11930).
- N-Acetylornithine => L-Ornithine. N-Acetylornithine + H2O <=> Acetate + L-Ornithine (R00669, EC 3.5.1.16). Catalysed by acetylornithine deacetylase: argE.
- L-Glutamine => Ammonia. L-Glutamine + H2O <=> L-Glutamate + Ammonia (R00256, EC 3.5.1.2, 6.3.5.5). Catalysed by carbamoyl-phosphate synthase large subunit: carB; carbamoyl-phosphate synthase small subunit: carA; phosphoribosylformylglycinamidine synthase subunit PurQ / glutaminase: purQ (WAB17_01040).
